Phosphatidylethanolamine biosynthesis in Haematococcus lacustris

Class: Phospholipid metabolism. Proteins placed by automatic annotation (unreviewed entries).

Other members. Genes: HaLaN_01683 (A0A699YIX1), HaLaN_07331 (A0A699YRA7)
